Citric Acid Cycle in Chitinophaga rupis DSM 21039
Subsystem of EMBL GEMs Chitinophaga rupis DSM 21039, a genome-scale metabolic model of Chitinophaga rupis DSM 21039. It holds 9 reactions and 13 genes.
The model file names no subsystems; reactions are grouped by the subsystem or pathway that their identifiers have in BiGG, VMH, KEGG or MetaCyc, so a group may be only a fragment of its pathway.

1. Aconitase, EC 4.2.1.3
   Citrate ⇌ Isocitrate  (cytosol)
   Genes: WP_089913491.1

2. Isocitrate dehydrogenase (NADP), EC 1.1.1.42
   Isocitrate + Nicotinamide adenine dinucleotide phosphate ⇌ 2-Oxoglutarate + CO2 + Nicotinamide adenine dinucleotide phosphate - reduced  (cytosol)
   Genes: WP_089921146.1 or WP_089921148.1

3. 2 oxoglutarate decarboxylase, EC 4.1.1.71
   2-Oxoglutarate + H+ → CO2 + Succinic semialdehyde  (cytosol)
   Genes: WP_089917582.1

4. Oxoglutarate dehydrogenase (dihydrolipoamide S-succinyltransferase), EC 2.3.1.61
   Coenzyme A + S Succinyldihydrolipoamide → Succinyl-CoA + Dihydrolipoamide  (cytosol)
   Genes: WP_089912954.1 or WP_089917581.1

5. Succinyl-CoA synthetase (ADP-forming), EC 6.2.1.5
   ATP + Coenzyme A + Succinate ⇌ ADP + Phosphate + Succinyl-CoA  (cytosol)
   Genes: WP_089920388.1 and WP_089921160.1

6. Fumarase, EC 4.2.1.2
   Fumarate + H2O ⇌ L-Malate  (cytosol)
   Genes: WP_089906507.1

7. Malate dehydrogenase, EC 1.1.1.37
   L-Malate + Nicotinamide adenine dinucleotide ⇌ H+ + Nicotinamide adenine dinucleotide - reduced + Oxaloacetate  (cytosol)
   Genes: WP_089915698.1 or WP_089917655.1 or WP_089918523.1

8. Malate dehydrogenase (ubiquinone 8 as acceptor)
   L-Malate + Ubiquinone-8 → Oxaloacetate + Ubiquinol-8  (cytosol)
   Genes: WP_089917786.1

9. Malate dehydrogenase (menaquinone 8 as acceptor)
   L-Malate + Menaquinone 8 → Menaquinol 8 + Oxaloacetate  (cytosol)
   Genes: WP_089917786.1

Genes: WP_089913491.1, WP_089912954.1, WP_089917581.1, WP_089906507.1, WP_089921146.1, WP_089921148.1, WP_089915698.1, WP_089917655.1, WP_089918523.1, WP_089917786.1, WP_089917582.1, WP_089920388.1, WP_089921160.1